Organism: Cocos nucifera. Proteins placed by automatic annotation (unreviewed entries).

Sub-pathway: myo-inositol from D-glucose 6-phosphate
Step 1 of 2: inositol-3-phosphate synthase (EC 5.5.1.4). Genes: COCNU_02G007310 (A0A8K0HZM2), COCNU_03G006570 (A0A8K0I2J6), COCNU_05G006290 (A0A8K0N1L2)
  D-glucose 6-phosphate = 1D-myo-inositol 3-phosphate [RHEA:10716]
Step 2 of 2: inositol-phosphate phosphatase (EC 3.1.3.25). Genes: COCNU_02G018630 (A0A8K0MXH1)
  a myo-inositol phosphate + H2O = myo-inositol + phosphate [RHEA:24056]

Pathway: myo-inositol biosynthesis (polyol metabolism) in Cocos nucifera.
